Methylglyoxal degradation in Allosphingosinicella ginsenosidimutans

Class: Secondary metabolite metabolism. Proteins placed by automatic annotation (unreviewed entries).

Sub-pathway: (R)-lactate from methylglyoxal
Step 2 of 2: hydroxyacylglutathione hydrolase (EC 3.1.2.6). Genes: gloB (FRZ32_06500, A0A5C6TX49)
  an S-(2-hydroxyacyl)glutathione + H2O = a 2-hydroxy carboxylate + glutathione + H(+) [RHEA:21864]
